# RNA biosynthesis > transcriptional regulation (part 1 of 2)

Organism: Carica papaya
Source: MapMan bin assignment (PLAZA 5.0)

RNA biosynthesis > transcriptional regulation > C2C2 transcription factor superfamily (71):
- Cpa.g.c28237
- Cpa.g.c30608
- Cpa.g.c34071
- Cpa.g.c35126
- Cpa.g.c41047
- Cpa.g.sc103.34
- Cpa.g.sc104.22
- Cpa.g.sc104.5
- Cpa.g.sc111.11
- Cpa.g.sc1117.2
- Cpa.g.sc123.53
- Cpa.g.sc128.41
- Cpa.g.sc131.40
- Cpa.g.sc1332.1
- Cpa.g.sc136.56
- Cpa.g.sc140.16
- Cpa.g.sc145.3
- Cpa.g.sc15.30
- Cpa.g.sc15.49
- Cpa.g.sc150.19
- Cpa.g.sc150.28
- Cpa.g.sc150.42
- Cpa.g.sc151.51
- Cpa.g.sc155.28
- Cpa.g.sc161.44
- Cpa.g.sc188.14
- Cpa.g.sc19.26
- Cpa.g.sc2.373
- Cpa.g.sc20.16
- Cpa.g.sc21.226
- Cpa.g.sc21.35
- Cpa.g.sc235.6
- Cpa.g.sc29.121
- Cpa.g.sc3.115
- Cpa.g.sc3.229
- Cpa.g.sc3.516
- Cpa.g.sc318.1
- Cpa.g.sc3189.1
- Cpa.g.sc3189.2
- Cpa.g.sc34.54
- Cpa.g.sc361.3
- Cpa.g.sc42.184
- Cpa.g.sc46.14
- Cpa.g.sc464.1
- Cpa.g.sc48.133
- Cpa.g.sc49.48
- Cpa.g.sc546.1
- Cpa.g.sc55.3
- Cpa.g.sc6.118
- Cpa.g.sc6.206
- Cpa.g.sc6.219
- Cpa.g.sc6.406
- Cpa.g.sc65.5
- Cpa.g.sc65.76
- Cpa.g.sc69.72
- Cpa.g.sc70.6
- Cpa.g.sc74.95
- Cpa.g.sc77.16
- Cpa.g.sc77.61
- Cpa.g.sc78.7
- Cpa.g.sc8.239
- Cpa.g.sc862.1
- Cpa.g.sc865.1
- Cpa.g.sc9.102
- Cpa.g.sc9.175
- Cpa.g.sc9.300
- Cpa.g.sc93.28
- Cpa.g.sc941.1
- Cpa.g.sc95.76
- Cpa.g.sc95.8
- Cpa.g.sc96.59

RNA biosynthesis > transcriptional regulation > transcription factor (E2F) (5):
- Cpa.g.c39412
- Cpa.g.sc104.59
- Cpa.g.sc14.76
- Cpa.g.sc195.40
- Cpa.g.sc35.34

RNA biosynthesis > transcriptional regulation > transcription factor (EIL) (3):
- Cpa.g.sc103.60
- Cpa.g.sc20.234
- Cpa.g.sc54.30

RNA biosynthesis > transcriptional regulation > transcription factor (GRAS) (42):
- Cpa.g.c38558
- Cpa.g.sc1.422
- Cpa.g.sc1018.1
- Cpa.g.sc107.91
- Cpa.g.sc116.43
- Cpa.g.sc12.194
- Cpa.g.sc12.48
- Cpa.g.sc120.45
- Cpa.g.sc136.17
- Cpa.g.sc158.5
- Cpa.g.sc165.22
- Cpa.g.sc18.53
- Cpa.g.sc18.54
- Cpa.g.sc197.7
- Cpa.g.sc2.240
- Cpa.g.sc25.124
- Cpa.g.sc26.96
- Cpa.g.sc27.254
- Cpa.g.sc29.139
- Cpa.g.sc3097.1
- Cpa.g.sc34.30
- Cpa.g.sc36.32
- Cpa.g.sc49.157
- Cpa.g.sc52.33
- Cpa.g.sc6.108
- Cpa.g.sc6.17
- Cpa.g.sc6.41
- Cpa.g.sc66.59
- Cpa.g.sc66.60
- Cpa.g.sc70.116
- Cpa.g.sc74.80
- Cpa.g.sc75.88
- Cpa.g.sc8.255
- Cpa.g.sc8.295
- Cpa.g.sc81.122
- Cpa.g.sc81.123
- Cpa.g.sc81.124
- Cpa.g.sc81.125
- Cpa.g.sc81.126
- Cpa.g.sc84.12
- Cpa.g.sc9.323
- Cpa.g.sc9.72

RNA biosynthesis > transcriptional regulation > transcription factor (HSF) (18):
- Cpa.g.sc124.4
- Cpa.g.sc224.10
- Cpa.g.sc1780.1
- Cpa.g.sc74.64
- Cpa.g.sc90.16
- Cpa.g.sc50.58
- Cpa.g.sc157.44
- Cpa.g.sc107.31
- Cpa.g.sc55.150
- Cpa.g.sc49.32
- Cpa.g.sc28.162
- Cpa.g.sc43.94
- Cpa.g.sc2.169
- Cpa.g.sc7.163
- Cpa.g.sc5.77
- Cpa.g.sc27.46
- Cpa.g.sc44.122
- Cpa.g.sc52.116

RNA biosynthesis > transcriptional regulation > transcription factor (MADS/AGL) (268):
Cpa.g.c24608, Cpa.g.c24748.1, Cpa.g.c24748.2, Cpa.g.c24748.4, Cpa.g.c24748.5, Cpa.g.c24864.1, Cpa.g.c24864.2, Cpa.g.c25049.1, Cpa.g.c25049.2, Cpa.g.c25049.5, Cpa.g.c25253.1, Cpa.g.c25253.2, Cpa.g.c25253.3, Cpa.g.c25253.5, Cpa.g.c25982.2, Cpa.g.c26058.1, Cpa.g.c26058.2, Cpa.g.c26687.1, Cpa.g.c26687.2, Cpa.g.c26687.3, Cpa.g.c27313, Cpa.g.c27553.3, Cpa.g.c27553.5, Cpa.g.c27586, Cpa.g.c28089,
Cpa.g.c28241.1, Cpa.g.c28241.2, Cpa.g.c28241.3, Cpa.g.c28448.1, Cpa.g.c28448.2, Cpa.g.c28448.4, Cpa.g.c30005.1, Cpa.g.c30005.2, Cpa.g.c30005.4, Cpa.g.c30114.1, Cpa.g.c30689, Cpa.g.c30908.1, Cpa.g.c30908.2, Cpa.g.c31147, Cpa.g.c31285.1, Cpa.g.c31285.2, Cpa.g.c31904, Cpa.g.c31965.1, Cpa.g.c31965.2, Cpa.g.c32899.1, Cpa.g.c33038, Cpa.g.c33091.2, Cpa.g.c33091.3, Cpa.g.c33457.1, Cpa.g.c33457.2,
Cpa.g.c33572, Cpa.g.c33612, Cpa.g.c34044, Cpa.g.c34187, Cpa.g.c34259, Cpa.g.c34792.1, Cpa.g.c35009, Cpa.g.c35157.1, Cpa.g.c35157.2, Cpa.g.c35176.1, Cpa.g.c35265, Cpa.g.c35510, Cpa.g.c35554.1, Cpa.g.c35697, Cpa.g.c35713, Cpa.g.c35751, Cpa.g.c35762, Cpa.g.c35795, Cpa.g.c35868, Cpa.g.c35890, Cpa.g.c36181, Cpa.g.c36253, Cpa.g.c36403, Cpa.g.c36543, Cpa.g.c36643,
Cpa.g.c37047, Cpa.g.c37082, Cpa.g.c37084, Cpa.g.c37107, Cpa.g.c37271, Cpa.g.c37400, Cpa.g.c37489, Cpa.g.c37644, Cpa.g.c37718, Cpa.g.c37906, Cpa.g.c38122.1, Cpa.g.c38146, Cpa.g.c38155.1, Cpa.g.c38329, Cpa.g.c38552, Cpa.g.c38604, Cpa.g.c38760, Cpa.g.c38767, Cpa.g.c38802, Cpa.g.c38884.2, Cpa.g.c39415, Cpa.g.c39804, Cpa.g.c40008, Cpa.g.c40164, Cpa.g.c40189,
Cpa.g.c40485, Cpa.g.c40499.2, Cpa.g.c41453, Cpa.g.c41623, Cpa.g.c41894.2, Cpa.g.c43014, Cpa.g.c43368, Cpa.g.c43437.1, Cpa.g.c43908, Cpa.g.c44957, Cpa.g.c46312, Cpa.g.c46342, Cpa.g.c47064.2, Cpa.g.c48021, Cpa.g.sc0.43, Cpa.g.sc1.162, Cpa.g.sc1.45, Cpa.g.sc100.10, Cpa.g.sc100.14, Cpa.g.sc100.22, Cpa.g.sc100.9, Cpa.g.sc103.82, Cpa.g.sc1046.4, Cpa.g.sc106.18, Cpa.g.sc106.19,
Cpa.g.sc106.20, Cpa.g.sc106.21, Cpa.g.sc109.50, Cpa.g.sc109.51, Cpa.g.sc1136.1, Cpa.g.sc1153.1, Cpa.g.sc1169.1, Cpa.g.sc117.18, Cpa.g.sc117.19, Cpa.g.sc117.22, Cpa.g.sc117.23, Cpa.g.sc117.24, Cpa.g.sc118.30, Cpa.g.sc118.9, Cpa.g.sc1237.1, Cpa.g.sc125.55, Cpa.g.sc1256.1, Cpa.g.sc1259.1, Cpa.g.sc126.16, Cpa.g.sc129.46, Cpa.g.sc13.95, Cpa.g.sc131.65, Cpa.g.sc135.3, Cpa.g.sc135.5, Cpa.g.sc1361.1,
Cpa.g.sc139.40, Cpa.g.sc14.222, Cpa.g.sc14.223, Cpa.g.sc1455.2, Cpa.g.sc1643.1, Cpa.g.sc17.38, Cpa.g.sc173.23, Cpa.g.sc173.25, Cpa.g.sc173.29, Cpa.g.sc173.32, Cpa.g.sc173.35, Cpa.g.sc1750.1, Cpa.g.sc1750.2, Cpa.g.sc177.14, Cpa.g.sc18.166, Cpa.g.sc185.11, Cpa.g.sc185.12, Cpa.g.sc185.2, Cpa.g.sc185.4, Cpa.g.sc185.6, Cpa.g.sc185.7, Cpa.g.sc185.8, Cpa.g.sc185.9, Cpa.g.sc20.85, Cpa.g.sc20.86,
Cpa.g.sc21.11, Cpa.g.sc21.133, Cpa.g.sc21.50, Cpa.g.sc22.66, Cpa.g.sc231.1, Cpa.g.sc2423.2, Cpa.g.sc2423.4, Cpa.g.sc25.11, Cpa.g.sc25.27, Cpa.g.sc25.93, Cpa.g.sc2593.1, Cpa.g.sc26.316, Cpa.g.sc2600.1, Cpa.g.sc265.1, Cpa.g.sc265.2, Cpa.g.sc265.3, Cpa.g.sc265.5, Cpa.g.sc265.6, Cpa.g.sc2684.2, Cpa.g.sc2758.2, Cpa.g.sc3.196, Cpa.g.sc30.148, Cpa.g.sc30.163, Cpa.g.sc30.164, Cpa.g.sc30.166,
Cpa.g.sc34.40, Cpa.g.sc34.41, Cpa.g.sc347.10, Cpa.g.sc347.11, Cpa.g.sc347.13, Cpa.g.sc347.14, Cpa.g.sc347.2, Cpa.g.sc347.4, Cpa.g.sc347.5, Cpa.g.sc347.7, Cpa.g.sc347.8, Cpa.g.sc348.1, Cpa.g.sc348.10, Cpa.g.sc348.3, Cpa.g.sc348.4, Cpa.g.sc348.6, Cpa.g.sc348.7, Cpa.g.sc348.8, Cpa.g.sc348.9, Cpa.g.sc3486.1, Cpa.g.sc358.1, Cpa.g.sc365.3, Cpa.g.sc4.187, Cpa.g.sc4.204, Cpa.g.sc414.3,
Cpa.g.sc43.109, Cpa.g.sc43.78, Cpa.g.sc439.1, Cpa.g.sc439.3, Cpa.g.sc439.5, Cpa.g.sc439.7, Cpa.g.sc50.73, Cpa.g.sc505.1, Cpa.g.sc505.2, Cpa.g.sc505.4, Cpa.g.sc505.5, Cpa.g.sc505.6, Cpa.g.sc51.120, Cpa.g.sc51.124, Cpa.g.sc54.67, Cpa.g.sc54.68, Cpa.g.sc55.31, Cpa.g.sc6.199, Cpa.g.sc6.202, Cpa.g.sc6.72, Cpa.g.sc625.2, Cpa.g.sc625.3, Cpa.g.sc625.4, Cpa.g.sc654.3, Cpa.g.sc654.4,
Cpa.g.sc654.5, Cpa.g.sc654.6, Cpa.g.sc654.7, Cpa.g.sc660.1, Cpa.g.sc695.1, Cpa.g.sc695.2, Cpa.g.sc695.4, Cpa.g.sc695.5, Cpa.g.sc695.6, Cpa.g.sc695.7, Cpa.g.sc695.8, Cpa.g.sc758.1, Cpa.g.sc758.2, Cpa.g.sc758.3, Cpa.g.sc758.4, Cpa.g.sc8.249, Cpa.g.sc851.1, Cpa.g.sc900.5

RNA biosynthesis > transcriptional regulation > transcription factor (C2H2-ZF) (76):
Cpa.g.c30912.1, Cpa.g.c31438, Cpa.g.c33076, Cpa.g.c35924, Cpa.g.sc1.105, Cpa.g.sc1.215, Cpa.g.sc1.3, Cpa.g.sc10.105, Cpa.g.sc106.117, Cpa.g.sc107.76, Cpa.g.sc111.55, Cpa.g.sc112.46, Cpa.g.sc116.88, Cpa.g.sc12.195, Cpa.g.sc12.65, Cpa.g.sc12.67, Cpa.g.sc127.8, Cpa.g.sc130.47, Cpa.g.sc1307.1, Cpa.g.sc138.48, Cpa.g.sc14.159, Cpa.g.sc158.1, Cpa.g.sc163.32, Cpa.g.sc170.56, Cpa.g.sc18.1,
Cpa.g.sc19.277, Cpa.g.sc190.30, Cpa.g.sc2.118, Cpa.g.sc2.142, Cpa.g.sc2.88, Cpa.g.sc2.89, Cpa.g.sc20.205, Cpa.g.sc2070.1, Cpa.g.sc21.168, Cpa.g.sc212.14, Cpa.g.sc216.26, Cpa.g.sc233.17, Cpa.g.sc239.1, Cpa.g.sc249.7, Cpa.g.sc25.46, Cpa.g.sc26.33, Cpa.g.sc29.135, Cpa.g.sc29.163, Cpa.g.sc29.96, Cpa.g.sc30.114, Cpa.g.sc36.12, Cpa.g.sc36.149, Cpa.g.sc39.7, Cpa.g.sc4.69, Cpa.g.sc44.98,
Cpa.g.sc44.99, Cpa.g.sc45.59, Cpa.g.sc47.3, Cpa.g.sc48.112, Cpa.g.sc48.75, Cpa.g.sc5.339, Cpa.g.sc50.49, Cpa.g.sc50.50, Cpa.g.sc51.84, Cpa.g.sc52.117, Cpa.g.sc53.160, Cpa.g.sc6.32, Cpa.g.sc6.75, Cpa.g.sc64.66, Cpa.g.sc65.48, Cpa.g.sc66.56, Cpa.g.sc67.79, Cpa.g.sc7.131, Cpa.g.sc70.98, Cpa.g.sc752.2, Cpa.g.sc8.182, Cpa.g.sc84.74, Cpa.g.sc85.133, Cpa.g.sc9.191, Cpa.g.sc92.92,
Cpa.g.sc97.89

RNA biosynthesis > transcriptional regulation > transcription factor (C3H-ZF) (31):
- Cpa.g.c26924.2
- Cpa.g.c41482
- Cpa.g.sc1.277
- Cpa.g.sc118.23
- Cpa.g.sc118.25
- Cpa.g.sc12.190
- Cpa.g.sc148.46
- Cpa.g.sc170.22
- Cpa.g.sc197.24
- Cpa.g.sc211.14
- Cpa.g.sc2216.1
- Cpa.g.sc235.4
- Cpa.g.sc235.5
- Cpa.g.sc26.22
- Cpa.g.sc346.1
- Cpa.g.sc373.1
- Cpa.g.sc39.3
- Cpa.g.sc4.223
- Cpa.g.sc4.50
- Cpa.g.sc42.122
- Cpa.g.sc519.1
- Cpa.g.sc61.41
- Cpa.g.sc65.77
- Cpa.g.sc75.57
- Cpa.g.sc8.234
- Cpa.g.sc84.23
- Cpa.g.sc84.25
- Cpa.g.sc898.4
- Cpa.g.sc9.186
- Cpa.g.sc90.22
- Cpa.g.sc90.64

RNA biosynthesis > transcriptional regulation > transcription factor (NAC) (82):
- Cpa.g.c29561
- Cpa.g.c30558
- Cpa.g.c33298
- Cpa.g.c37010
- Cpa.g.c38280
- Cpa.g.c45261
- Cpa.g.sc1.108
- Cpa.g.sc1.141
- Cpa.g.sc1.48
- Cpa.g.sc10.25
- Cpa.g.sc104.98
- Cpa.g.sc106.80
- Cpa.g.sc11.52
- Cpa.g.sc111.22
- Cpa.g.sc113.19
- Cpa.g.sc113.36
- Cpa.g.sc118.26
- Cpa.g.sc12.156
- Cpa.g.sc128.20
- Cpa.g.sc131.88
- Cpa.g.sc14.101
- Cpa.g.sc14.2
- Cpa.g.sc14.213
- Cpa.g.sc165.12
- Cpa.g.sc17.29
- Cpa.g.sc178.32
- Cpa.g.sc192.19
- Cpa.g.sc195.14
- Cpa.g.sc195.35
- Cpa.g.sc200.10
- Cpa.g.sc202.7
- Cpa.g.sc21.173
- Cpa.g.sc244.7
- Cpa.g.sc2586.1
- Cpa.g.sc26.135
- Cpa.g.sc27.81
- Cpa.g.sc286.12
- Cpa.g.sc29.118
- Cpa.g.sc3.170
- Cpa.g.sc3.311
- Cpa.g.sc3.509
- Cpa.g.sc320.2
- Cpa.g.sc33.206
- Cpa.g.sc33.207
- Cpa.g.sc37.112
- Cpa.g.sc37.28
- Cpa.g.sc37.89
- Cpa.g.sc38.43
- Cpa.g.sc4.138
- Cpa.g.sc4056.1
- Cpa.g.sc42.100
- Cpa.g.sc42.145
- Cpa.g.sc42.167
- Cpa.g.sc435.1
- Cpa.g.sc53.116
- Cpa.g.sc53.164
- Cpa.g.sc566.2
- Cpa.g.sc566.3
- Cpa.g.sc57.70
- Cpa.g.sc594.1
- Cpa.g.sc6.226
- Cpa.g.sc63.29
- Cpa.g.sc64.115
- Cpa.g.sc64.53
- Cpa.g.sc67.60
- Cpa.g.sc70.104
- Cpa.g.sc78.40
- Cpa.g.sc80.14
- Cpa.g.sc80.18
- Cpa.g.sc80.19
- Cpa.g.sc80.20
- Cpa.g.sc80.21
- Cpa.g.sc80.23
- Cpa.g.sc80.24
- Cpa.g.sc80.93
- Cpa.g.sc80.94
- Cpa.g.sc83.99
- Cpa.g.sc84.41
- Cpa.g.sc90.52
- Cpa.g.sc94.23
- Cpa.g.sc94.54
- Cpa.g.sc99.63

RNA biosynthesis > transcriptional regulation > transcription factor (SBP) (11):
- Cpa.g.sc1141.2
- Cpa.g.sc146.32
- Cpa.g.sc149.10
- Cpa.g.sc149.2
- Cpa.g.sc181.10
- Cpa.g.sc27.40
- Cpa.g.sc2783.1
- Cpa.g.sc36.105
- Cpa.g.sc43.66
- Cpa.g.sc6.327
- Cpa.g.sc80.88

RNA biosynthesis > transcriptional regulation > transcription factor (TCP) (21):
Cpa.g.sc128.6 Cpa.g.sc13.48 Cpa.g.sc131.71 Cpa.g.sc14.188 Cpa.g.sc1401.1 Cpa.g.sc17.1 Cpa.g.sc179.29 Cpa.g.sc18.176 Cpa.g.sc1815.2 Cpa.g.sc209.13 Cpa.g.sc30.48 Cpa.g.sc4.210 Cpa.g.sc5.261 Cpa.g.sc60.75 Cpa.g.sc65.17 Cpa.g.sc65.18 Cpa.g.sc65.19 Cpa.g.sc65.20 Cpa.g.sc66.26 Cpa.g.sc70.118 Cpa.g.sc94.62

RNA biosynthesis > transcriptional regulation > MYB  transcription factor superfamily (155):
Cpa.g.c27928.1, Cpa.g.c28309.2, Cpa.g.c29502, Cpa.g.c30144, Cpa.g.c30289.2, Cpa.g.c33658, Cpa.g.c34762, Cpa.g.c42663.2, Cpa.g.sc1.213, Cpa.g.sc1.43, Cpa.g.sc10.14, Cpa.g.sc102.29, Cpa.g.sc1055.1, Cpa.g.sc1066.1, Cpa.g.sc107.115, Cpa.g.sc107.47, Cpa.g.sc107.48, Cpa.g.sc108.29, Cpa.g.sc1097.3, Cpa.g.sc110.11, Cpa.g.sc111.24, Cpa.g.sc111.6, Cpa.g.sc112.44, Cpa.g.sc112.58, Cpa.g.sc1130.1,
Cpa.g.sc114.57, Cpa.g.sc116.38, Cpa.g.sc119.55, Cpa.g.sc12.22, Cpa.g.sc12.292, Cpa.g.sc12.83, Cpa.g.sc120.33, Cpa.g.sc124.57, Cpa.g.sc126.30, Cpa.g.sc126.33, Cpa.g.sc127.55, Cpa.g.sc128.40, Cpa.g.sc129.59, Cpa.g.sc13.246, Cpa.g.sc13.247, Cpa.g.sc13.248, Cpa.g.sc138.12, Cpa.g.sc138.22, Cpa.g.sc138.4, Cpa.g.sc138.5, Cpa.g.sc138.8, Cpa.g.sc14.102, Cpa.g.sc14.220, Cpa.g.sc14.231, Cpa.g.sc145.21,
Cpa.g.sc160.24, Cpa.g.sc178.22, Cpa.g.sc18.11, Cpa.g.sc18.16, Cpa.g.sc18.208, Cpa.g.sc18.232, Cpa.g.sc183.27, Cpa.g.sc184.27, Cpa.g.sc186.7, Cpa.g.sc19.148, Cpa.g.sc19.155, Cpa.g.sc19.216, Cpa.g.sc19.217, Cpa.g.sc19.238, Cpa.g.sc190.35, Cpa.g.sc1961.1, Cpa.g.sc1993.2, Cpa.g.sc2.82, Cpa.g.sc208.13, Cpa.g.sc2085.1, Cpa.g.sc2092.1, Cpa.g.sc21.145, Cpa.g.sc21.26, Cpa.g.sc214.5, Cpa.g.sc228.17,
Cpa.g.sc25.114, Cpa.g.sc25.115, Cpa.g.sc25.69, Cpa.g.sc26.97, Cpa.g.sc27.135, Cpa.g.sc27.156, Cpa.g.sc27.185, Cpa.g.sc2742.1, Cpa.g.sc2794.2, Cpa.g.sc28.71, Cpa.g.sc29.114, Cpa.g.sc3.239, Cpa.g.sc3.300, Cpa.g.sc3.342, Cpa.g.sc3.501, Cpa.g.sc3.502, Cpa.g.sc3.55, Cpa.g.sc31.38, Cpa.g.sc31.76, Cpa.g.sc32.94, Cpa.g.sc33.151, Cpa.g.sc33.181, Cpa.g.sc333.1, Cpa.g.sc34.210, Cpa.g.sc34.62,
Cpa.g.sc34.69, Cpa.g.sc35.12, Cpa.g.sc36.134, Cpa.g.sc37.149, Cpa.g.sc37.96, Cpa.g.sc376.4, Cpa.g.sc41.89, Cpa.g.sc43.122, Cpa.g.sc44.60, Cpa.g.sc46.144, Cpa.g.sc46.32, Cpa.g.sc480.4, Cpa.g.sc49.71, Cpa.g.sc5.314, Cpa.g.sc50.19, Cpa.g.sc51.138, Cpa.g.sc51.139, Cpa.g.sc51.67, Cpa.g.sc516.1, Cpa.g.sc56.26, Cpa.g.sc57.32, Cpa.g.sc57.4, Cpa.g.sc59.23, Cpa.g.sc6.124, Cpa.g.sc6.280,
Cpa.g.sc6.354, Cpa.g.sc6.397, Cpa.g.sc6.428, Cpa.g.sc6.98, Cpa.g.sc62.157, Cpa.g.sc62.51, Cpa.g.sc64.19, Cpa.g.sc640.1, Cpa.g.sc65.37, Cpa.g.sc7.125, Cpa.g.sc7.134, Cpa.g.sc72.56, Cpa.g.sc73.13, Cpa.g.sc73.4, Cpa.g.sc752.1, Cpa.g.sc76.38, Cpa.g.sc78.76, Cpa.g.sc785.2, Cpa.g.sc798.1, Cpa.g.sc83.93, Cpa.g.sc84.59, Cpa.g.sc85.82, Cpa.g.sc87.3, Cpa.g.sc87.85, Cpa.g.sc89.70,
Cpa.g.sc9.95, Cpa.g.sc90.68, Cpa.g.sc92.99, Cpa.g.sc95.69, Cpa.g.sc96.57

RNA biosynthesis > transcriptional regulation > transcription factor (Trihelix) (22):
Cpa.g.sc11.127, Cpa.g.sc117.75, Cpa.g.sc126.31, Cpa.g.sc128.45, Cpa.g.sc128.55, Cpa.g.sc130.35, Cpa.g.sc137.19, Cpa.g.sc1453.1, Cpa.g.sc181.13, Cpa.g.sc19.152, Cpa.g.sc209.41, Cpa.g.sc21.194, Cpa.g.sc21.195, Cpa.g.sc23.117, Cpa.g.sc2611.1, Cpa.g.sc27.230, Cpa.g.sc37.120, Cpa.g.sc403.1, Cpa.g.sc41.83, Cpa.g.sc5.72, Cpa.g.sc7.72, Cpa.g.sc8.146

RNA biosynthesis > transcriptional regulation > transcription factor (TUB) (6):
- Cpa.g.sc21.196
- Cpa.g.sc6.132
- Cpa.g.sc16.111
- Cpa.g.sc2.38
- Cpa.g.sc77.12
- Cpa.g.sc9.168

RNA biosynthesis > transcriptional regulation > WRKY transcription factor activity (54):
Cpa.g.sc27.38, Cpa.g.sc919.2, Cpa.g.sc14.134, Cpa.g.sc129.80, Cpa.g.sc12.196, Cpa.g.sc184.33, Cpa.g.sc1195.2, Cpa.g.sc55.104, Cpa.g.sc768.1, Cpa.g.sc18.56, Cpa.g.sc80.75, Cpa.g.sc1.76, Cpa.g.sc5.248, Cpa.g.sc127.25, Cpa.g.sc107.128, Cpa.g.sc57.21, Cpa.g.sc180.9, Cpa.g.sc43.86, Cpa.g.sc2.345, Cpa.g.sc9.36, Cpa.g.sc12.58, Cpa.g.sc7.92, Cpa.g.sc2011.1, Cpa.g.sc180.6, Cpa.g.sc136.16

Identifier: 15.5
Parent bin: RNA biosynthesis
Child terms with annotated genes: RNA biosynthesis > transcriptional regulation > C2C2 transcription factor superfamily (71); RNA biosynthesis > transcriptional regulation > transcription factor (E2F) (5); RNA biosynthesis > transcriptional regulation > transcription factor (EIL) (3); RNA biosynthesis > transcriptional regulation > transcription factor (GRAS) (42); RNA biosynthesis > transcriptional regulation > transcription factor (HSF) (18); RNA biosynthesis > transcriptional regulation > transcription factor (MADS/AGL) (268); RNA biosynthesis > transcriptional regulation > transcription factor (C2H2-ZF) (76); RNA biosynthesis > transcriptional regulation > transcription factor (C3H-ZF) (31); RNA biosynthesis > transcriptional regulation > transcription factor (NAC) (82); RNA biosynthesis > transcriptional regulation > transcription factor (SBP) (11); RNA biosynthesis > transcriptional regulation > transcription factor (TCP) (21); RNA biosynthesis > transcriptional regulation > MYB  transcription factor superfamily (155); RNA biosynthesis > transcriptional regulation > transcription factor (Trihelix) (22); RNA biosynthesis > transcriptional regulation > transcription factor (TUB) (6); RNA biosynthesis > transcriptional regulation > WRKY transcription factor activity (54); RNA biosynthesis > transcriptional regulation > transcription factor (ARR-B) (8); RNA biosynthesis > transcriptional regulation > transcription factor (AS2/LOB) (35); RNA biosynthesis > transcriptional regulation > transcription factor (ARID) (5); RNA biosynthesis > transcriptional regulation > transcription factor (CAMTA) (5); RNA biosynthesis > transcriptional regulation > transcription factor (ELF3) (1); RNA biosynthesis > transcriptional regulation > transcription factor (GeBP) (4); RNA biosynthesis > transcriptional regulation > transcription factor (PHD) (11); RNA biosynthesis > transcriptional regulation > Homeobox  transcription factor superfamily (81); RNA biosynthesis > transcriptional regulation > transcription factor (bHLH) (109); RNA biosynthesis > transcriptional regulation > transcription factor (S1Fa) (1); RNA biosynthesis > transcriptional regulation > transcription factor (BBR/BPC) (2); RNA biosynthesis > transcriptional regulation > transcription factor (BSD) (8); RNA biosynthesis > transcriptional regulation > transcription factor (VOZ) (2); RNA biosynthesis > transcriptional regulation > transcription factor (OFP) (10); RNA biosynthesis > transcriptional regulation > phosphatase-type transcription factor (DBP) (3); RNA biosynthesis > transcriptional regulation > transcription factor (BZR) (7); RNA biosynthesis > transcriptional regulation > transcription factor (LFY) (1); RNA biosynthesis > transcriptional regulation > transcription factor (LIM) (6); RNA biosynthesis > transcriptional regulation > bZIP  transcription factor superfamily (51); RNA biosynthesis > transcriptional regulation > transcription factor (HRT) (2); RNA biosynthesis > transcriptional regulation > transcription factor (PLATZ) (11); RNA biosynthesis > transcriptional regulation > transcription factor (ULT) (15); RNA biosynthesis > transcriptional regulation > transcription factor (TIFY) (8); RNA biosynthesis > transcriptional regulation > transcription factor (FRS/FRF) (23); RNA biosynthesis > transcriptional regulation > transcription factor (SRS) (4); RNA biosynthesis > transcriptional regulation > transcription factor (SAP) (1); RNA biosynthesis > transcriptional regulation > transcription factor (HUA2) (1); RNA biosynthesis > transcriptional regulation > transcription factor (DPB3) (1); RNA biosynthesis > transcriptional regulation > NF-Y transcription factor complex (17); RNA biosynthesis > transcriptional regulation > B3  transcription factor superfamily (40); RNA biosynthesis > transcriptional regulation > GRF-GIF transcription factor complex (13); RNA biosynthesis > transcriptional regulation > transcriptional repression (25); RNA biosynthesis > transcriptional regulation > transcriptional co-activator (BET/GTE) (7); RNA biosynthesis > transcriptional regulation > transcriptional co-activator (P15) (3); RNA biosynthesis > transcriptional regulation > transcriptional co-regulator (Pirin) (2); RNA biosynthesis > transcriptional regulation > NIN-like  transcription factor superfamily (6); RNA biosynthesis > transcriptional regulation > AP2/ERF  transcription factor superfamily (92); RNA biosynthesis > transcriptional regulation > AHL transcription factor superfamily (18); RNA biosynthesis > transcriptional regulation > transcription factor (TCX/CPP) (4)
